Quorum sensing - Bergeyella cardium
KEGG pathway bcad02024
Organism: Bergeyella cardium (Prokaryotes > Bacteria > Bacteroidota > Bergeyella)
Genes are placed on KEGG's reference pathway by orthology. The organism may not use every step.
Class: Cellular Processes > Cellular community - prokaryotes

Genes
DBX24_05695: aminodeoxychorismate/anthranilate synthase component II [K01658; EC 4.1.3.27]
DBX24_01540: AMP-binding protein [K01897; EC 6.2.1.3]
DBX24_08010: AMP-binding protein [K01897; EC 6.2.1.3]
ribA (DBX24_02215): GTP cyclohydrolase II [K01497; EC 3.5.4.25]
ribD (DBX24_00125): bifunctional diaminohydroxyphosphoribosylaminopyrimidine deaminase/5-amino-6-(5-phosphoribosylamino)uracil reductase RibD [K11752; EC 3.5.4.26, 1.1.1.193]
DBX24_08835: efflux transporter outer membrane subunit [K18139]
yidC (DBX24_01560): membrane protein insertase YidC [K03217]
secD (DBX24_06420): protein translocase subunit SecD [K12257]
secE (DBX24_03825): preprotein translocase subunit SecE [K03073]
secG (DBX24_00900): preprotein translocase subunit SecG [K03075]
secY (DBX24_04010): preprotein translocase subunit SecY [K03076]
yajC (DBX24_03420): preprotein translocase subunit YajC [K03210]
secA (DBX24_06265): preprotein translocase subunit SecA [K03070; EC 7.4.2.8]
ftsY (DBX24_03010): signal recognition particle-docking protein FtsY [K03110]
DBX24_08720: signal recognition particle protein [K03106; EC 3.6.5.4]
